Anaplerotic Reactions in Deinococcus swuensis DY59
Subsystem of EMBL GEMs Deinococcus swuensis DY59, a genome-scale metabolic model of Deinococcus swuensis DY59. It holds 7 reactions and 8 genes.
The model file names no subsystems; reactions are grouped by the subsystem or pathway that their identifiers have in BiGG, VMH, KEGG or MetaCyc, so a group may be only a fragment of its pathway.

1. Isocitrate lyase (ICL), EC 4.1.3.1
   Isocitrate => Glyoxylate + Succinate  (cytosol)
   Genes: WP_052195513.1

2. Malate synthase (MALS), EC 2.3.3.9
   Acetyl-CoA + Glyoxylate + H2O => CoA + H+ + L-Malate  (cytosol)
   Genes: WP_039686067.1 or WP_039686069.1

3. Malic enzyme (NAD) (ME1), EC 1.1.1.39
   L-Malate + NAD+ => CO2 + NADH + Pyruvate  (cytosol)
   Genes: WP_039686073.1

4. Inorganic diphosphatase (PPA), EC 3.6.1.1
   H2O + Diphosphate => H+ + 2 Phosphate  (cytosol)
   Genes: WP_039681555.1 or WP_039683339.1

5. Inorganic triphosphatase (PPA2), EC 3.6.1.25
   H2O + Inorganic triphosphate => H+ + Phosphate + Diphosphate  (cytosol)
   Genes: WP_039683339.1

6. Phosphoenolpyruvate carboxylase (PPC), EC 4.1.1.31
   CO2 + H2O + Phosphoenolpyruvate => H+ + Oxaloacetate + Phosphate  (cytosol)
   Genes: WP_039684071.1

7. Phosphoenolpyruvate carboxykinase (PPCK), EC 4.1.1.49
   ATP + Oxaloacetate => ADP + CO2 + Phosphoenolpyruvate  (cytosol)
   Genes: WP_039683420.1